S-adenosyl-L-methionine biosynthesis in Psychrosphaera saromensis

Class: Amino-acid biosynthesis. Proteins placed by automatic annotation (unreviewed entries).

Sub-pathway: S-adenosyl-L-methionine from L-methionine
Step 1 of 1: methionine adenosyltransferase (EC 2.5.1.6). Genes: metK (BTO11_09210, A0A2S7UV08)
  L-methionine + ATP + H2O = S-adenosyl-L-methionine + phosphate + diphosphate [RHEA:21080]
